Predicted complex COX14-ERGIC2-PLD6-SLC11A2 and others
Organism: Homo sapiens
Complex Portal accession: CPX-14135

Components:
1. SLC11A2 (Natural resistance-associated macrophage protein 2, UniProt P49281)
2. PLD6 (Mitochondrial cardiolipin hydrolase, UniProt Q8N2A8)
3. SPPL2B (Signal peptide peptidase-like 2B, UniProt Q8TCT7)
4. COX14 (Cytochrome c oxidase assembly protein COX14, UniProt Q96I36)
5. ERGIC2 (Endoplasmic reticulum-Golgi intermediate compartment protein 2, UniProt Q96RQ1)
6. SLC52A2 (Solute carrier family 52, riboflavin transporter, member 2, UniProt Q9HAB3)

hu.MAP: huMAP3_05919.1
Evidence: machine learning method evidence used in automatic assertion (ECO:0008004)